AGORA2 Xanthomonas massiliensis CSUR P2129: tRNA Charging
Organism: Xanthomonas massiliensis CSUR P2129
3 reactions and 3 genes.

- ATP + L-proline + tRNA(Pro) -> AMP + Diphosphate + L-Prolyl-tRNA(Pro) in the cytosol. Prolyl-tRNA synthetase (EC 6.1.1.15), encoded by BN3794_RS04000.
- L-Glutamyl-tRNA(Glu) + H+ + NADPH -> L-Glutamate 1-semialdehyde + NADP+ + tRNA (Glu) in the cytosol. glutamyl-tRNA reductase (EC 1.2.1.70), encoded by BN3794_RS12415. MetaNetX MNXR48203.
- ATP + L-glutamate + tRNA (Glu) -> AMP + L-Glutamyl-tRNA(Glu) + Diphosphate in the cytosol. Glutamyl-tRNA synthetase (EC 6.1.1.17), encoded by BN3794_RS05720. MetaNetX MNXR48752.

Genes: BN3794_RS12415, BN3794_RS05720, BN3794_RS04000